Protein homeostasis > autophagy > phagophore expansion > membrane shuttling > ATG9-2-18 membrane-recruiting complex > component ATG2
Brassica rapa, MapMan bin assignment (PLAZA 5.0)

Identifier: 19.3.3.5.1.2
Parent bin: Protein homeostasis > autophagy > phagophore expansion > membrane shuttling > ATG9-2-18 membrane-recruiting complex

Genes assigned to this bin (1):
- BraA05t21884Z
